Organism: Kalanchoe marnieriana
Source: PlantRegMap
Method: promoter scan with the factor's binding motif, no further support

Genes with the motif in their promoter (257):
Kalax.0001s0092, Kalax.0002s0082, Kalax.0002s0144, Kalax.0003s0102, Kalax.0003s0230, Kalax.0003s0231, Kalax.0004s0252, Kalax.0005s0243, Kalax.0006s0184, Kalax.0007s0009, Kalax.0007s0072, Kalax.0007s0117, Kalax.0007s0127, Kalax.0007s0144, Kalax.0010s0118, Kalax.0012s0257, Kalax.0013s0032, Kalax.0013s0262, Kalax.0014s0045, Kalax.0018s0091, Kalax.0019s0066, Kalax.0020s0040, Kalax.0020s0065, Kalax.0021s0011, Kalax.0022s0193,
Kalax.0023s0069, Kalax.0023s0137, Kalax.0024s0026, Kalax.0024s0027, Kalax.0024s0056, Kalax.0026s0121, Kalax.0026s0176, Kalax.0035s0085, Kalax.0035s0105, Kalax.0036s0033, Kalax.0037s0069, Kalax.0037s0120, Kalax.0038s0072, Kalax.0038s0136, Kalax.0038s0137, Kalax.0039s0107, Kalax.0043s0055, Kalax.0043s0068, Kalax.0044s0071, Kalax.0044s0157, Kalax.0047s0112, Kalax.0049s0009, Kalax.0054s0118, Kalax.0055s0016, Kalax.0055s0117,
Kalax.0056s0115, Kalax.0057s0035, Kalax.0057s0132, Kalax.0057s0146, Kalax.0058s0025, Kalax.0060s0072, Kalax.0061s0089, Kalax.0061s0126, Kalax.0061s0140, Kalax.0063s0046, Kalax.0069s0058, Kalax.0072s0034, Kalax.0075s0002, Kalax.0081s0102, Kalax.0084s0018, Kalax.0085s0016, Kalax.0086s0082, Kalax.0090s0015, Kalax.0094s0001, Kalax.0097s0020, Kalax.0097s0050, Kalax.0099s0051, Kalax.0102s0032, Kalax.0105s0014, Kalax.0110s0032,
Kalax.0110s0048, Kalax.0114s0063, Kalax.0116s0017, Kalax.0117s0008, Kalax.0118s0057, Kalax.0119s0027, Kalax.0119s0051, Kalax.0120s0035, Kalax.0122s0017, Kalax.0122s0062, Kalax.0122s0063, Kalax.0125s0030, Kalax.0125s0033, Kalax.0125s0034, Kalax.0125s0038, Kalax.0126s0021, Kalax.0126s0065, Kalax.0129s0047, Kalax.0132s0043, Kalax.0132s0060, Kalax.0132s0061, Kalax.0133s0065, Kalax.0134s0046, Kalax.0136s0089, Kalax.0136s0090,
Kalax.0139s0084, Kalax.0140s0007, Kalax.0142s0015, Kalax.0142s0060, Kalax.0144s0042, Kalax.0151s0037, Kalax.0156s0012, Kalax.0161s0002, Kalax.0161s0007, Kalax.0161s0008, Kalax.0166s0001, Kalax.0166s0064, Kalax.0172s0012, Kalax.0173s0014, Kalax.0174s0053, Kalax.0174s0056, Kalax.0182s0018, Kalax.0183s0026, Kalax.0189s0071, Kalax.0190s0055, Kalax.0198s0008, Kalax.0206s0049, Kalax.0209s0036, Kalax.0216s0020, Kalax.0222s0008,
Kalax.0222s0029, Kalax.0227s0031, Kalax.0227s0032, Kalax.0227s0041, Kalax.0229s0005, Kalax.0229s0039, Kalax.0229s0053, Kalax.0233s0029, Kalax.0234s0022, Kalax.0236s0008, Kalax.0239s0014, Kalax.0239s0025, Kalax.0239s0045, Kalax.0241s0003, Kalax.0241s0019, Kalax.0242s0022, Kalax.0243s0017, Kalax.0245s0011, Kalax.0247s0016, Kalax.0249s0018, Kalax.0254s0001, Kalax.0255s0044, Kalax.0256s0042, Kalax.0258s0032, Kalax.0267s0025,
Kalax.0275s0024, Kalax.0280s0014, Kalax.0280s0041, Kalax.0282s0027, Kalax.0284s0002, Kalax.0285s0002, Kalax.0287s0008, Kalax.0290s0006, Kalax.0299s0007, Kalax.0299s0037, Kalax.0300s0007, Kalax.0310s0049, Kalax.0310s0071, Kalax.0310s0072, Kalax.0311s0047, Kalax.0332s0024, Kalax.0335s0016, Kalax.0335s0017, Kalax.0336s0029, Kalax.0341s0013, Kalax.0341s0014, Kalax.0349s0041, Kalax.0354s0043, Kalax.0355s0007, Kalax.0364s0020,
Kalax.0367s0013, Kalax.0368s0023, Kalax.0368s0028, Kalax.0382s0001, Kalax.0389s0020, Kalax.0402s0042, Kalax.0403s0012, Kalax.0411s0020, Kalax.0421s0013, Kalax.0429s0003, Kalax.0429s0027, Kalax.0448s0021, Kalax.0450s0003, Kalax.0450s0004, Kalax.0474s0023, Kalax.0491s0014, Kalax.0500s0012, Kalax.0508s0018, Kalax.0511s0009, Kalax.0526s0010, Kalax.0543s0022, Kalax.0544s0033, Kalax.0549s0021, Kalax.0556s0017, Kalax.0558s0007,
Kalax.0572s0016, Kalax.0575s0018, Kalax.0580s0025, Kalax.0585s0001, Kalax.0585s0005, Kalax.0585s0006, Kalax.0585s0009, Kalax.0591s0013, Kalax.0600s0024, Kalax.0607s0003, Kalax.0609s0004, Kalax.0638s0009, Kalax.0646s0008, Kalax.0646s0016, Kalax.0655s0001, Kalax.0657s0001, Kalax.0670s0031, Kalax.0674s0002, Kalax.0675s0021, Kalax.0693s0021, Kalax.0721s0012, Kalax.0726s0004, Kalax.0726s0014, Kalax.0732s0009, Kalax.0734s0008,
Kalax.0738s0013, Kalax.0748s0006, Kalax.0754s0005, Kalax.0779s0012, Kalax.0828s0005, Kalax.0828s0015, Kalax.0836s0013, Kalax.0839s0013, Kalax.0843s0003, Kalax.0857s0010, Kalax.0865s0014, Kalax.0875s0005, Kalax.0888s0002, Kalax.0891s0001, Kalax.0905s0002, Kalax.0905s0013, Kalax.0905s0014, Kalax.0987s0007, Kalax.0990s0008, Kalax.1035s0003, Kalax.1074s0001, Kalax.1107s0010, Kalax.1123s0007, Kalax.1166s0003, Kalax.1183s0011,
Kalax.1193s0010, Kalax.1278s0004, Kalax.1351s0005, Kalax.1351s0006, Kalax.1371s0002, Kalax.1771s0001, Kalax.1804s0001

Regulon: Kalax.0323s0019 targets
